Coenzyme A biosynthesis

Organism: Caenorhabditis elegans
Source: Reactome R-CEL-196783; GO: coenzyme A biosynthetic process (GO:0015937)

Inferred computationally, by protein orthology, from the curated human pathway; names of forms and residue numbers follow that pathway's proteins.

Parent pathway: Vitamin B5 (pantothenate) metabolism

PMID: 2981478, 15893380, 13032008, 11923312, 11158296

Steps in order:

Reaction 1: 2xPPCS ligates PPanK with Cys
Inputs: PPanK + ATP + L-Cys
Outputs: PPC + H+ + PPi + AMP
Compartment: cytosol
Catalysed by: 2xPPCS, phosphopantothenate--cysteine ligase activity (EC 6.3.2.5)
Where:
  PPanK = (R)-4'-phosphonatopantothenate(3-)
  L-Cys = L-cysteine zwitterion
  PPC = N-[(R)-4-phosphonatopantothenoyl]-L-cysteinate(3-)
  2xPPCS = complex of 2 PPCS (Y71H2AM.6)
PMID: 12906824, 11923312
Leads to: step 2

Reaction 2: 3xPPCDC:3FMN decarboxylates PPC
Inputs: PPC + H+
Outputs: PPANT + CO2
Compartment: cytosol
Catalysed by: 3xPPCDC:3xFMN, phosphopantothenoylcysteine decarboxylase activity (active unit: PPCDC (ppcd-1)) (EC 4.1.1.36)
Where:
  PPANT = D-pantetheine 4'-phosphate(2-)
  3xPPCDC:3xFMN = complex of 3 PPCDC (ppcd-1), 3 FMN
PMID: 15581364, 11923312
Leads to: step 3
Leads on, in another pathway, to: PANK4 hydrolyzes PPANT to pantetheine (in Vitamin B5 (pantothenate) metabolism)

Reaction 3: Adenylation of phosphopantetheine
Inputs: ATP + H+ + PPANT
Outputs: DP-CoA + PPi
Compartment: cytosol
Catalysed by: COASY (Y65B4A.8) [mitochondrial outer membrane], pantetheine-phosphate adenylyltransferase activity (EC 2.7.7.3)
Where:
  DP-CoA = 3'-dephospho-CoA(2-)
PMID: 14514684, 11994049
Leads to: step 4, step 5

Reaction 4: COASY phosphorylates DP-CoA
Inputs: ATP + DP-CoA
Outputs: H+ + CoA-SH + ADP
Compartment: cytosol
Catalysed by: COASY (Y65B4A.8) [mitochondrial outer membrane], dephospho-CoA kinase activity (EC 2.7.1.24)
Where:
  CoA-SH = coenzyme A(4-)
PMID: 14514684, 11994049
Leads on, in another pathway, to: Phosphopantetheine conjugation of the ACP domain of FAS (in Vitamin B5 (pantothenate) metabolism); ADP(in) + CoA(out) => ADP(out) + CoA(in) (in Vitamin B5 (pantothenate) metabolism)

Reaction 5: DCAKD phosphorylates DP-CoA
Inputs: ATP + DP-CoA
Outputs: H+ + CoA-SH + ADP
Compartment: cytosol
Catalysed by: DCAKD (T05G5.5) [mitochondrial outer membrane], dephospho-CoA kinase activity (EC 2.7.1.24)
PMID: 11923312

Genes (4): T05G5.5, Y65B4A.8, Y71H2AM.6, ppcd-1